A KEGG organism pathway
Organism: Mycobacterium heckeshornense (Prokaryotes > Bacteria > Actinomycetota > Mycobacterium)
Projected from a reference pathway through KEGG orthologs, so not all of it need apply to this organism.

## Reaction sequence 1 (genes listed for only part of it)
1. Phosphoenolpyruvate + D-Erythrose 4-phosphate => 2-Dehydro-3-deoxy-D-arabino-heptonate 7-phosphate. Phosphoenolpyruvate + D-Erythrose 4-phosphate + H2O <=> 2-Dehydro-3-deoxy-D-arabino-heptonate 7-phosphate + Orthophosphate (R01826, EC 2.5.1.54). Catalysed by 3-deoxy-7-phosphoheptulonate synthase: aroG (JMUB5695_02181).
2. 2-Dehydro-3-deoxy-D-arabino-heptonate 7-phosphate => 3-Dehydroquinate. 2-Dehydro-3-deoxy-D-arabino-heptonate 7-phosphate <=> 3-Dehydroquinate + Orthophosphate (R03083, EC 4.2.3.4). Catalysed by 3-dehydroquinate synthase: aroB (JMUB5695_02907).
3. 3-Dehydroquinate <=> 3-Dehydroshikimate. 3-Dehydroquinate <=> 3-Dehydroshikimate + H2O (R03084, EC 4.2.1.10). Catalysed by 3-dehydroquinate dehydratase II: aroQ (JMUB5695_02906).
4. 3-Dehydroshikimate <=> Shikimate. Reaction R02413. No gene is listed for this step.
5. Shikimate => Shikimate 3-phosphate. ATP + Shikimate <=> ADP + Shikimate 3-phosphate (R02412, EC 2.7.1.71). Catalysed by shikimate kinase: aroK_2 (JMUB5695_02908).
6. Shikimate 3-phosphate <=> 5-O-(1-Carboxyvinyl)-3-phosphoshikimate. Phosphoenolpyruvate + Shikimate 3-phosphate <=> Orthophosphate + 5-O-(1-Carboxyvinyl)-3-phosphoshikimate (R03460, EC 2.5.1.19). Catalysed by 3-phosphoshikimate 1-carboxyvinyltransferase: aroA (JMUB5695_03609).
7. 5-O-(1-Carboxyvinyl)-3-phosphoshikimate => Chorismate. 5-O-(1-Carboxyvinyl)-3-phosphoshikimate <=> Chorismate + Orthophosphate (R01714, EC 4.2.3.5). Catalysed by chorismate synthase: aroC (JMUB5695_02909).

## Reaction sequence 2
1. Chorismate => Anthranilate. Chorismate + Ammonia <=> Anthranilate + Pyruvate + H2O (R00985, EC 4.1.3.27). Catalysed by anthranilate synthase component I: trpE (JMUB5695_02700). Alternatively: Chorismate + L-Glutamine <=> Anthranilate + Pyruvate + L-Glutamate (R00986, EC 4.1.3.27). Catalysed by anthranilate synthase component I: trpE.
2. Anthranilate <=> N-(5-Phospho-D-ribosyl)anthranilate. N-(5-Phospho-D-ribosyl)anthranilate + Diphosphate <=> Anthranilate + 5-Phospho-alpha-D-ribose 1-diphosphate (R01073, EC 2.4.2.18). Catalysed by anthranilate phosphoribosyltransferase: trpD (JMUB5695_02164).
3. N-(5-Phospho-D-ribosyl)anthranilate <=> 1-(2-Carboxyphenylamino)-1-deoxy-D-ribulose 5-phosphate (R03509, EC 5.3.1.24). Catalysed by phosphoribosyl isomerase A: priA_1 (JMUB5695_02712).
4. 1-(2-Carboxyphenylamino)-1-deoxy-D-ribulose 5-phosphate <=> Indoleglycerol phosphate. 1-(2-Carboxyphenylamino)-1-deoxy-D-ribulose 5-phosphate <=> Indoleglycerol phosphate + CO2 + H2O (R03508, EC 4.1.1.48). Catalysed by indole-3-glycerol phosphate synthase: trpC (JMUB5695_02698).
5. Indoleglycerol phosphate <=> L-Tryptophan. L-Serine + Indoleglycerol phosphate <=> L-Tryptophan + D-Glyceraldehyde 3-phosphate + H2O (R02722, EC 4.2.1.20). Catalysed by tryptophan synthase alpha chain: trpA (JMUB5695_02696); tryptophan synthase beta chain: trpB (JMUB5695_02697).

## Reaction sequence 3
1. Chorismate <=> Prephenate (R01715, EC 5.4.99.5). Catalysed by chorismate mutase: JMUB5695_01180.
2. Prephenate => Phenylpyruvate. Prephenate <=> Phenylpyruvate + H2O + CO2 (R01373, EC 4.2.1.51). Catalysed by prephenate dehydratase: pheA (JMUB5695_00076).
3. Phenylpyruvate <=> L-Phenylalanine. L-Phenylalanine + 2-Oxoglutarate <=> Phenylpyruvate + L-Glutamate (R00694, EC 2.6.1.9). Catalysed by histidinol-phosphate aminotransferase: pat (JMUB5695_00240), JMUB5695_02100, hisC (JMUB5695_02715), JMUB5695_03847.

## Reaction sequence 4
1. Chorismate <=> Prephenate. Reaction R01715 (JMUB5695_01180), as in step 1 of reaction sequence 3.
2. Prephenate <=> 3-(4-Hydroxyphenyl)pyruvate. Prephenate + NAD+ <=> 3-(4-Hydroxyphenyl)pyruvate + CO2 + NADH + H+ (R01728, EC 1.3.1.12). Catalysed by prephenate dehydrogenase: tyrA (JMUB5695_00267).
3. 3-(4-Hydroxyphenyl)pyruvate <=> L-Tyrosine. L-Tyrosine + 2-Oxoglutarate <=> 3-(4-Hydroxyphenyl)pyruvate + L-Glutamate (R00734, EC 2.6.1.9). Catalysed by histidinol-phosphate aminotransferase: pat, JMUB5695_02100, hisC, JMUB5695_03847.

## Further reactions
  L-Arogenate => L-Phenylalanine. L-Arogenate <=> L-Phenylalanine + H2O + CO2 (R00691, EC 4.2.1.51). Catalysed by prephenate dehydratase: pheA.
  Indoleglycerol phosphate <=> Indole. Indoleglycerol phosphate <=> Indole + D-Glyceraldehyde 3-phosphate (R02340, EC 4.2.1.20). Catalysed by tryptophan synthase alpha chain: trpA; tryptophan synthase beta chain: trpB.
  Indole => L-Tryptophan. L-Serine + Indole <=> L-Tryptophan + H2O (R00674, EC 4.2.1.20). Catalysed by tryptophan synthase alpha chain: trpA; tryptophan synthase beta chain: trpB.

The pathway described above: Phenylalanine, tyrosine and tryptophan biosynthesis - Mycobacterium heckeshornense
KEGG pathway mhek00400
Class: Metabolism > Amino acid metabolism
